AMP biosynthesis via salvage pathway in Candidatus Methylopumilus planktonicus

Class: Purine metabolism. Proteins placed by automatic annotation (unreviewed entries).

Sub-pathway: AMP from ADP
Step 1 of 1: adenylate kinase (EC 2.7.4.3). Genes: adk (BN1208_0352, A0A0D6EUQ8)
  AMP + ATP = 2 ADP [RHEA:12973]
